Organism: Bacteroides sp. 1_1_30
Category: Metabolite Pathway / Metabolic
Propagated by homology from SMP0002051

## Summary
L-Carnitine can stimulate anaerobic growth of E.coli when exogenous electron acceptors (i.e. nitrate, etc.) are absent. During anaerobic growth, E.coli can reduce L-carnitine to γ-butyrobetaine by CoA-linked intermediates when carbon and nitrogen are present in the system. Therefore, L-carnitine may act as external electron acceptor for anaerobic growth as well as generation of an osmoprotectant for cell.

## Proteins
AMP-binding protein; Acyl-CoA dehydrogenase

## Genes in the diagram
HMPREF0127_04186, HMPREF0127_02396, menB, HMPREF0127_04163, HMPREF0127_02128

## Compounds and other labels in the diagram
3-Dehydroxycarnitine; Adenosine monophosphate; Adenosine triphosphate; Coenzyme A; Crotonobetainyl-CoA; diphosphate; L-Carnitine; L-Carnitinyl-CoA; oxidized electron acceptor; Protein; reduced electron acceptor; Water; γ-Butyrobetainyl-CoA

Pathway: L-Carnitine Degradation I (SMP0645553)